Organism: Pedococcus dokdonensis. Proteins placed by automatic annotation (unreviewed entries).

Other members. Genes: lspA (SAMN04489867_0650, A0A1H0ML75)

Pathway: lipoprotein biosynthesis (signal peptide cleavage) (protein modification) in Pedococcus dokdonensis.
